Organism: Agrococcus sp. SGAir0287, genome GCF_005484985.1 (Actinomycetota); 12 of 12 orthologous groups of one pathway present.

- MetL1, Aspartate kinase (COG0527; EC 2.7.2.4): C1N71_RS03100 (WP_137755074.1, 423 aa)
- Asd, Aspartate-semialdehyde dehydrogenase (COG0136; EC 1.2.1.11): C1N71_RS03105 (WP_137755075.1, 347 aa)
- DapA, 4-hydroxy-tetrahydrodipicolinate synthase (COG0329; EC 4.3.3.7): C1N71_RS09500 (WP_137756170.1, 323 aa)
- DapB, 4-hydroxy-tetrahydrodipicolinate reductase (COG0289; EC 1.17.1.8): C1N71_RS09520 (WP_137756174.1, 231 aa)
- DapD, Tetrahydrodipicolinate N-succinyltransferase (COG2171; EC 2.3.1.117): C1N71_RS04830 (WP_137755381.1, 307 aa)
- AbgB, N-acetyldiaminopimelate deacetylase (COG1473; EC 3.5.1.47): C1N71_RS12860 (WP_175414217.1, 412 aa), C1N71_RS14605 (WP_137757075.1, 413 aa)
- DapF, Diaminopimelate epimerase (COG0253; EC 5.1.1.7): C1N71_RS09420 (WP_137756155.1, 282 aa)
- LysA, Diaminopimelate decarboxylase (COG0019; EC 4.1.1.20): C1N71_RS09995 (WP_137756259.1, 449 aa)
- ARO8, 2-aminoadipate aminotransferase (COG1167; EC 2.6.1.39): C1N71_RS14255 (WP_137757019.1, 467 aa)
- LysX, LysW-2-aminoadipate ligase (COG0189; EC 6.3.2.43): C1N71_RS04415 (WP_137755304.1, 399 aa)
- Lys2b, 2-aminoadipate reductase (COG3320; EC 1.2.1.31): C1N71_RS04945 (WP_137755398.1, 763 aa)
- Saccharopine reductase, EC 1.5.1.10 (COG1748): C1N71_RS13695 (WP_137756919.1, 440 aa)

Pathway or system: Lysine biosynthesis.
